Phosphatidyl inositol phosphate pathway
Organism: Rattus norvegicus. WikiPathways WP5411.
This pathway was inferred from Homo sapiens pathway WP5411.gpml (WP5411_r139856) with a 94.0% conversion rate.
Classified as: phosphatidylcholine metabolic pathway; phosphoinositide metabolic pathway; glycerophospholipid metabolic pathway

Phosphatidyl inositol pathway- synthesis and degradation of PI and PI-phospatephospholipids

Steps of the pathway (the order is not curated; it follows the arrows of the diagram):
1. 1,2-diacyl-sn-glycero-3-phospho-(1'-myo-inositol) (PI) is converted to PIP[4'] (catalysed by (Pi4ka, Pi4k2b, Pi4k2a, Pi4kb); Rhea 19878; EC:2.7.1.67)
2. 1,2-diacyl-sn-glycero-3-phospho-(1'-myo-inositol) (PI) is converted to PIP[3'] (catalysed by (Pik3cb, Pik3c2a, Pik3c2g, Pik3c2b); Rhea 12710; EC:2.7.1.137)
3. PIP[4'] is converted to 1,2-diacyl-sn-glycero-3-phospho-(1'-myo-inositol) (PI) (catalysed by Sacm1l; Rhea 55653)
4. PIP[4'] is converted to PIP2[4',5'] (catalysed by (Pip5k1b, Pip5k1c, Pip5k1a); Rhea 14426; EC:2.7.1.68)
5. PIP2[4',5'] is converted to PIP[4'] (catalysed by (Fig4, Ocrl, Inpp5e, Inpp5k, Inpp5d); Rhea 22765; EC:3.1.3.36)
6. PIP2[4',5'] is converted to PIP[5'] (catalysed by (Pip4p2, Pip4p1); Rhea 25674; EC:3.1.3.78)
7. PIP2[4',5'] is converted to DG (catalysed by (Plcb1, Plcb3, Plce1, Plcg1, Plcb4, Plcd4, Plcb2, Plcg2, Plcd3, Plcd1); Rhea 33180; EC:3.1.4.11)
8. PIP2[4',5'] is converted to PIP3[3',4',5'] (catalysed by (Ipmk, Pik3cg, Pik3ca, Pik3cb, Pik3cd); Rhea 21293; EC:2.7.1.153)
9. PIP[5'] is converted to PIP2[4',5'] (catalysed by (Pip4k2c, Pip4k2b, AABR07028769.1 (Pip4k2a)); Rhea 12281; EC:2.7.1.149)
10. PIP3[3',4',5'] is converted to PIP2[4',5'] (catalysed by (Tpte2, PTEN); Rhea 25018; EC:3.1.3.67)
11. PIP3[3',4',5'] is converted to PIP2[3'4'] (catalysed by (Inpp5k, Inpp5d, Fig4, Ocrl, Inpp5e); Rhea 25529; EC:3.1.3.86)
12. PIP2[3'4'] is converted to PIP[4'] (catalysed by PTEN)
13. PIP2[3'4'] is converted to PIP[3'] (catalysed by (Inpp4b, Inpp4a); Rhea 17194; EC:3.1.3.66)
14. PIP[3'] is converted to 1,2-diacyl-sn-glycero-3-phospho-(1'-myo-inositol) (PI) (catalysed by Sacm1l; Rhea 12317; EC:3.1.3.64)
15. PIP[3'] is converted to PIP2[3',5'] (catalysed by Pikfyve; Rhea 13610; EC:2.7.1.150)
16. PIP2[3',5'] is converted to PIP[3'] (catalysed by (Fig4, Inpp5e); Rhea 32956)
17. PIP2[3',5'] is converted to PIP[5'] (catalysed by (Mtm1, Mtmr1, Mtmr6, MTMR8, Mtmr2); Rhea 39020; EC:3.1.3.95)

Gene products (45): Plcb1, Tpte2, Inpp5k, Pi4ka, Inpp4b, Mtm1, Mtmr1, Plcb3, Pip5k1b, Mtmr6, Plce1, Plcg1, Pik3cb, Pip4k2c, Inpp5d, Pi4k2b, Pik3c2a, Plcb4, Plcd4, Pip4p2, Pikfyve, Pip4p1, Plcb2, Plcg2, Pik3c2g, Mtmr2, Plcd3, Pip4k2b, Pik3c2b, Ipmk, Pip4k2a, Sacm1l, Pi4k2a, Plcd1, Inpp4a, Pten, Pi4kb, Fig4, Pip5k1c, Pip5k1a, Pik3cg, Pik3ca, Pik3cd, Ocrl, Inpp5e

Small molecules: PIP2[3'4'] (LIPID MAPS LMGP08010006), PIP[5'] (LIPID MAPS LMGP070100B0), DG (LIPID MAPS LMGL02010000), PIP[3'] (LIPID MAPS LMGP07010000), PIP2[3',5'] (LIPID MAPS LMGP08010007), PIP3[3',4',5'] (LIPID MAPS LMGP09010000), 1,2-diacyl-sn-glycero-3-phospho-(1'-myo-inositol) (PI) (LIPID MAPS LMGP06010000), PIP2[4',5'] (LIPID MAPS LMGP08010005), PIP[4'] (LIPID MAPS LMGP070100A0)

Literature for components:
- 1,2-diacyl-sn-glycero-3-phospho-(1'-myo-inositol) (PI): PMID 2988417, 2163656, 2143679, 1362247
- PIP2[4',5']: PMID 22981911, 22374091, 20559679, 20178759, 19324408, 17928411, 17412762, 15922587, 11740936, 10358924
References:
- Delage E et al. (2013) Signal transduction pathways involving phosphatidylinositol 4-phosphate and phosphatidylinositol 4,5-bisphosphate: convergences and divergences among eukaryotic kingdoms. Prog Lipid Res. PMID 22981911
- Arienti G et al. (1981) Glycerophospholipid metabolism in neuronal and glial cell-enriched fractions. Neurochem Res. PMID 7301041
- Sinha RK et al. (2007) Type II phosphatidylinositol 4-kinase(s) in cell signaling cascades. Indian J Biochem Biophys. PMID 18341203
- Zhang L et al. (2012) Phosphatidylinositol 4, 5 bisphosphate and the actin cytoskeleton. Subcell Biochem. PMID 22374091
- Gamper N et al. (2007) Target-specific PIP(2) signalling: how might it work? J Physiol. PMID 17412762
- Takenawa T et al. (1999) Regulation of phosphatidylinositol 4,5-bisphosphate levels and its roles in cytoskeletal re-organization and malignant transformation. Chem Phys Lipids. PMID 10358924
- Insall RH et al. (2001) PIP3, PIP2, and cell movement--similar messages, different meanings? Dev Cell. PMID 11740936
- Gehrmann T et al. (1998) Phosphatidylinositol 4-kinases. Eur J Biochem. PMID 9654085
- Hirasawa K et al. (1985) Phosphatidylinositol turnover in receptor mechanism and signal transduction. Annu Rev Pharmacol Toxicol. PMID 2988417
- Large WA et al. (2009) Role of phosphoinositol 4,5-bisphosphate and diacylglycerol in regulating native TRPC channel proteins in vascular smooth muscle. Cell Calcium. PMID 19324408
- Gupta CM et al. (1977) Glycerophospholipid synthesis: improved general method and new analogs containing photoactivable groups. Proc Natl Acad Sci U S A. PMID 270675
- Thomas JR et al. (1990) Structure, biosynthesis, and function of glycosylphosphatidylinositols. Biochemistry. PMID 2143679
- Meyers RE et al. (1998) Phosphatidylinositol 4-kinases. Assays and product analysis. Methods Mol Biol. PMID 10427554
- Holmsen H et al. (1992) Glycerophospholipid metabolism: back to the future. Thromb Res. PMID 1329260
- Kwiatkowska K (2010) One lipid, multiple functions: how various pools of PI(4,5)P(2) are created in the plasma membrane. Cell Mol Life Sci. PMID 20559679
- Rameh LE et al. (1997) A new pathway for synthesis of phosphatidylinositol-4,5-bisphosphate. Nature. PMID 9367159
- Clayton EL et al. (2013) Phosphatidylinositol 4-kinases and PI4P metabolism in the nervous system: roles in psychiatric and neurological diseases. Mol Neurobiol. PMID 23054682
- Graham TR et al. (2011) Coordination of Golgi functions by phosphatidylinositol 4-kinases. Trends Cell Biol. PMID 21282087
- Divecha N (2010) Lipid kinases: charging PtdIns(4,5)P2 synthesis. Curr Biol. PMID 20178759
- Downes CP et al. (1990) Inositol lipids and phosphates. Curr Opin Cell Biol. PMID 2163656
- Lamers JM et al. (1992) Occurrence and functions of the phosphatidylinositol cycle in the myocardium. Mol Cell Biochem. PMID 1362247
- Huang CL (2007) Complex roles of PIP2 in the regulation of ion channels and transporters. Am J Physiol Renal Physiol. PMID 17928411
- Heilmeyer LM Jr et al. (2003) Mammalian phosphatidylinositol 4-kinases. IUBMB Life. PMID 12749687
- Suh BC et al. (2005) Regulation of ion channels by phosphatidylinositol 4,5-bisphosphate. Curr Opin Neurobiol. PMID 15922587
- Nakagawa Y et al. (1989) The metabolism of glycerophospholipid and its regulation in monocytes and macrophages. Prog Lipid Res. PMID 2694177
- Balla T (1998) Phosphatidylinositol 4-kinases. Biochim Biophys Acta. PMID 9838049